IMP biosynthesis via de novo pathway in Candidatus Nitrososphaera gargensis Ga9.2

Class: Purine metabolism. Proteins placed by automatic annotation (unreviewed entries).

Sub-pathway: N(1)-(5-phospho-D-ribosyl)glycinamide from 5-phospho-alpha-D-ribose 1-diphosphate
Step 1 of 2: amidophosphoribosyltransferase (EC 2.4.2.14). Genes: purF (Ngar_c15900, K0IHU9)
  5-phospho-beta-D-ribosylamine + L-glutamate + diphosphate = 5-phospho-alpha-D-ribose 1-diphosphate + L-glutamine + H2O [RHEA:14905]
Step 2 of 2: phosphoribosylamine--glycine ligase (EC 6.3.4.13). Genes: purD (Ngar_c22580, K0IJB1)
  5-phospho-beta-D-ribosylamine + glycine + ATP = N(1)-(5-phospho-beta-D-ribosyl)glycinamide + ADP + phosphate + H(+) [RHEA:17453]

Sub-pathway: N(2)-formyl-N(1)-(5-phospho-D-ribosyl)glycinamide from N(1)-(5-phospho-D-ribosyl)glycinamide (10-formyl THF route)
Step 1 of 1: phosphoribosylglycinamide formyltransferase 1 (EC 2.1.2.2). Genes: purN (Ngar_c04380, K0ICM7)
  N(1)-(5-phospho-beta-D-ribosyl)glycinamide + (6R)-10-formyltetrahydrofolate = N(2)-formyl-N(1)-(5-phospho-beta-D-ribosyl)glycinamide + (6S)-5,6,7,8-tetrahydrofolate + H(+) [RHEA:15053]

Sub-pathway: 5-amino-1-(5-phospho-D-ribosyl)imidazole from N(2)-formyl-N(1)-(5-phospho-D-ribosyl)glycinamide
Step 1 of 2: phosphoribosylformylglycinamidine synthase (EC 6.3.5.3). Genes: purS (Ngar_c15820, K0IFC8), purL (Ngar_c15890, K0IJS1)
  N(2)-formyl-N(1)-(5-phospho-beta-D-ribosyl)glycinamide + L-glutamine + ATP + H2O = 2-formamido-N(1)-(5-O-phospho-beta-D-ribosyl)acetamidine + L-glutamate + ADP + phosphate + H(+) [RHEA:17129]
Step 1 of 2: phosphoribosylformylglycinamidine synthase (EC 6.3.5.3); glutaminase (EC 3.5.1.2). Genes: purQ (Ngar_c15880, K0IB05)
  N(2)-formyl-N(1)-(5-phospho-beta-D-ribosyl)glycinamide + L-glutamine + ATP + H2O = 2-formamido-N(1)-(5-O-phospho-beta-D-ribosyl)acetamidine + L-glutamate + ADP + phosphate + H(+) [RHEA:17129]
  L-glutamine + H2O = L-glutamate + NH4(+) [RHEA:15889]
Step 2 of 2: phosphoribosylformylglycinamidine cyclo-ligase (EC 6.3.3.1). Genes: purM (Ngar_c03730, K0I7S9)
  2-formamido-N(1)-(5-O-phospho-beta-D-ribosyl)acetamidine + ATP = 5-amino-1-(5-phospho-beta-D-ribosyl)imidazole + ADP + phosphate + H(+) [RHEA:23032]

Sub-pathway: 5-amino-1-(5-phospho-D-ribosyl)imidazole-4-carboxylate from 5-amino-1-(5-phospho-D-ribosyl)imidazole (N5-CAIR route)
Step 1 of 2: 5-(carboxyamino)imidazole ribonucleotide synthase (EC 6.3.4.18). Genes: purK (Ngar_c17220, K0IFR4)
  5-amino-1-(5-phospho-beta-D-ribosyl)imidazole + hydrogencarbonate + ATP = 5-carboxyamino-1-(5-phospho-D-ribosyl)imidazole + ADP + phosphate + 2 H(+) [RHEA:19317]
Step 2 of 2: 5-(carboxyamino)imidazole ribonucleotide mutase (EC 5.4.99.18). Genes: purE (Ngar_c17210, K0IN29)
  5-carboxyamino-1-(5-phospho-D-ribosyl)imidazole + H(+) = 5-amino-1-(5-phospho-D-ribosyl)imidazole-4-carboxylate [RHEA:13193]

Sub-pathway: 5-amino-1-(5-phospho-D-ribosyl)imidazole-4-carboxamide from 5-amino-1-(5-phospho-D-ribosyl)imidazole-4-carboxylate
Step 1 of 2: phosphoribosylaminoimidazolesuccinocarboxamide synthase (EC 6.3.2.6). Genes: purC (Ngar_c17230, K0IBK0)
  5-amino-1-(5-phospho-D-ribosyl)imidazole-4-carboxylate + L-aspartate + ATP = (2S)-2-[5-amino-1-(5-phospho-beta-D-ribosyl)imidazole-4-carboxamido]succinate + ADP + phosphate + 2 H(+) [RHEA:22628]
Step 2 of 2: adenylosuccinate lyase (EC 4.3.2.2). Genes: purB (Ngar_c04510, K0IHS5)
  (2S)-2-[5-amino-1-(5-phospho-beta-D-ribosyl)imidazole-4-carboxamido]succinate = 5-amino-1-(5-phospho-beta-D-ribosyl)imidazole-4-carboxamide + fumarate [RHEA:23920]
  N(6)-(1,2-dicarboxyethyl)-AMP = fumarate + AMP [RHEA:16853]
